Organism: Rattus norvegicus (translated from human by orthology)
Evidence: text mining, prediction, high-throughput screens or automatic expansion of pathway diagrams; not curated as such by hand

Text-mined or predicted regulation:
1. Transcription factors without a cited paper, each regulates transcription of [this gene product]: A0A8I5ZMQ8, Esr1, Prdm14, Tfap2c [PAZAR, DoRothEA confidence D]

Target: Prss56
Identifier: A0A8I6G9L9